L-lysine biosynthesis via DAP pathway in Aquimarina brevivitae

Class: Amino-acid biosynthesis. Proteins placed by automatic annotation (unreviewed entries).

Sub-pathway: (S)-tetrahydrodipicolinate from L-aspartate
Step 1 of 4: aspartate kinase (EC 2.7.2.4). Genes: EV197_2658 (A0A4Q7NZN4), EV197_0251 (A0A4Q7PFT3)
  L-aspartate + ATP = 4-phospho-L-aspartate + ADP [RHEA:23776]
Step 1 of 4: aspartate kinase (EC 2.7.2.4); homoserine dehydrogenase (EC 1.1.1.3). Genes: EV197_2344 (A0A4Q7P1N2)
  L-aspartate + ATP = 4-phospho-L-aspartate + ADP [RHEA:23776]
  L-homoserine + NAD(+) = L-aspartate 4-semialdehyde + NADH + H(+) [RHEA:15757]
  L-homoserine + NADP(+) = L-aspartate 4-semialdehyde + NADPH + H(+) [RHEA:15761]
Step 1 of 4: aspartate kinase (EC 2.7.2.4); homoserine dehydrogenase (EC 1.1.1.3). Genes: EV197_2880 (A0A4Q7NY99)
  L-aspartate + ATP = 4-phospho-L-aspartate + ADP [RHEA:23776]
  L-homoserine + NADP(+) = L-aspartate 4-semialdehyde + NADPH + H(+) [RHEA:15761]
  L-homoserine + NAD(+) = L-aspartate 4-semialdehyde + NADH + H(+) [RHEA:15757]
Step 2 of 4: aspartate-semialdehyde dehydrogenase (EC 1.2.1.11). Genes: asd (EV197_0734, A0A4Q7PG87)
  L-aspartate 4-semialdehyde + phosphate + NADP(+) = 4-phospho-L-aspartate + NADPH + H(+) [RHEA:24284]
Step 3 of 4: 4-hydroxy-tetrahydrodipicolinate synthase (EC 4.3.3.7). Genes: dapA (EV197_2748, A0A4Q7NZW9)
  L-aspartate 4-semialdehyde + pyruvate = (2S,4S)-4-hydroxy-2,3,4,5-tetrahydrodipicolinate + H2O + H(+) [RHEA:34171]
Step 4 of 4: 4-hydroxy-tetrahydrodipicolinate reductase (EC 1.17.1.8). Genes: dapB (EV197_1852, A0A4Q7P0G0)
  (S)-2,3,4,5-tetrahydrodipicolinate + NAD(+) + H2O = (2S,4S)-4-hydroxy-2,3,4,5-tetrahydrodipicolinate + NADH + H(+) [RHEA:35323]
  (S)-2,3,4,5-tetrahydrodipicolinate + NADP(+) + H2O = (2S,4S)-4-hydroxy-2,3,4,5-tetrahydrodipicolinate + NADPH + H(+) [RHEA:35331]

Sub-pathway: DL-2,6-diaminopimelate from LL-2,6-diaminopimelate
Step 1 of 1: diaminopimelate epimerase (EC 5.1.1.7). Genes: dapF (EV197_2770, A0A4Q7P1W4)
  (2S,6S)-2,6-diaminopimelate = meso-2,6-diaminopimelate [RHEA:15393]

Sub-pathway: L-lysine from DL-2,6-diaminopimelate
Step 1 of 1: diaminopimelate decarboxylase (EC 4.1.1.20). Genes: lysA (EV197_1555, A0A4Q7PJT2)
  meso-2,6-diaminopimelate + H(+) = L-lysine + CO2 [RHEA:15101]
